Organism: Anisakis simplex. Proteins placed by automatic annotation (unreviewed entries).

Member: hexokinase (EC 2.7.1.1); glucokinase (EC 2.7.1.2). Genes: ASIM_LOCUS57 (A0A0M3IY29), ASIM_LOCUS12672 (A0A158PNY8)
  D-glucose + ATP = D-glucose 6-phosphate + ADP + H(+) [RHEA:17825]
  a D-hexose + ATP = a D-hexose 6-phosphate + ADP + H(+) [RHEA:22740]
Member: hexokinase (EC 2.7.1.1); glucokinase (EC 2.7.1.2). Genes: ASIM_LOCUS7875 (A0A0M3JKE2), ASIM_LOCUS1664 (A0A3P6NT27), ASIM_LOCUS19460 (A0A3P6S264)
  D-glucose + ATP = D-glucose 6-phosphate + ADP + H(+) [RHEA:17825]
  a D-hexose + ATP = a D-hexose 6-phosphate + ADP + H(+) [RHEA:22740]
  D-fructose + ATP = D-fructose 6-phosphate + ADP + H(+) [RHEA:16125]
Member: hexokinase (EC 2.7.1.1); glucokinase (EC 2.7.1.2). Genes: ASIM_LOCUS10787 (A0A0M3JT86)
  D-glucose + ATP = D-glucose 6-phosphate + ADP + H(+) [RHEA:17825]
  a D-hexose + ATP = a D-hexose 6-phosphate + ADP + H(+) [RHEA:22740]
  D-fructose + ATP = D-fructose 6-phosphate + ADP + H(+) [RHEA:16125]
  D-mannose + ATP = D-mannose 6-phosphate + ADP + H(+) [RHEA:11028]

Pathway: hexose metabolism (carbohydrate metabolism) in Anisakis simplex.
